D-ribose degradation in Belnapia rosea

Class: Carbohydrate metabolism. Proteins placed by automatic annotation (unreviewed entries).

Sub-pathway: D-ribose 5-phosphate from beta-D-ribopyranose
Step 2 of 2: ribokinase (EC 2.7.1.15). Genes: rbsK (SAMN04487779_101031, A0A1G6W3Y0)
  D-ribose + ATP = D-ribose 5-phosphate + ADP + H(+) [RHEA:13697]
